One subsystem of 16bestgem Ectocarpus fasciculatus MALE, a genome-scale metabolic model of Ectocarpus fasciculatus: 3 reactions and 9 genes.

1. 4-Coumarate:CoA ligase (AMP-forming)
   4-coumarate + CoA + ATP → (E)-4-coumaroyl-CoA + AMP + diphosphate  (cytosol)
   Genes: E_fasciculatus_M_contig29_9552_1

2. rxn01178
   3 H+ + 3 malonyl-CoA + (E)-4-coumaroyl-CoA → naringenin chalcone + 3 CO2 + 4 CoA  (cytosol)
   Genes: (E_fasciculatus_M_contig59_15203_1) or (E_fasciculatus_M_contig64_15902_1) or (E_fasciculatus_M_contig307_10334_1) or (E_fasciculatus_M_contig59_15203_1 and E_fasciculatus_M_contig307_10334_1 and E_fasciculatus_M_contig64_15902_1)

3. Naringenin chalcone isomerase
   naringenin chalcone → (2S)-naringenin  (cytosol)
   Genes: (E_fasciculatus_M_contig14_3372_1) or (E_fasciculatus_M_contig14_3373_1) or (E_fasciculatus_M_contig14_3371_1) or (E_fasciculatus_M_contig74_17127_1) or (E_fasciculatus_M_contig7_16707_1) or (E_fasciculatus_M_contig14_3373_1 and E_fasciculatus_M_contig14_3372_1)

Subsystem: flavonoid biosynthesis